Blcap
Organism: Mus musculus (translated from human by orthology)
Identifier: P62951
Protein name: Apoptosis inducing factor BLCAP

Regulation collected from pathway and interaction resources:
- Ar (Androgen receptor) regulates transcription of Blcap [HTRIdb; PMID 20610535]
- Gata3 (Trans-acting T-cell-specific transcription factor GATA-3) induces transcription of Blcap [DoRothEA-A, HTRI, HTRIdb, PAZAR, DoRothEA confidence A; PMID 19559773]